N-Glycan biosynthesis - Caenorhabditis elegans (nematode)
KEGG pathway cel00510
Organism: Caenorhabditis elegans (nematode) (Eukaryotes > Animals > other Ecdysozoa > Nematodes)
The steps and any description are KEGG's general ones. This genome's genes are matched to them by orthology.
Class: Metabolism > Glycan biosynthesis and metabolism

N-glycans or asparagine-linked glycans are major constituents of glycoproteins in eukaryotes. N-glycans are covalently attached to asparagine with the consensus sequence of Asn-X-Ser/Thr by an N-glycosidic bond, GlcNAc b1- Asn. Biosynthesis of N-glycans begins on the cytoplasmic face of the ER membrane with the transferase reaction of UDP-GlcNAc and the lipid-like precursor P-Dol (dolichol phosphate) to generate GlcNAc a1- PP-Dol. After sequential addition of monosaccharides by ALG glycosyltransferases, the N-glycan precursor is attached by the OST (oligosaccharyltransferase) complex to the polypeptide chain that is being synthesized and translocated through the ER membrane. The protein-bound N-glycan precursor is subsequently trimmed, extended, and modified in the ER and Golgi by a complex series of reactions catalyzed by membrane-bound glycosidases and glycosyltransferases. N-glycans thus synthesized are classified into three types: high-mannose type, complex type, and hybrid type. Defects in N-glycan biosynthesis lead to a variety of human diseases known as congenital disorders of glycosylation.

[N-glycan precursor biosynthesis (module M00055, complete in this genome)]
Step 1: Dolichyl phosphate => N-Acetyl-D-glucosaminyldiphosphodolichol. UDP-N-acetyl-alpha-D-glucosamine + Dolichyl phosphate <=> UMP + N-Acetyl-D-glucosaminyldiphosphodolichol (R05969, EC 2.7.8.15). Catalysed by UDP-N-acetylglucosamine--dolichyl-phosphate N-acetylglucosaminephosphotransferase: algn-7 (CELE_Y60A3A.14).
Step 2: N-Acetyl-D-glucosaminyldiphosphodolichol => N,N'-Chitobiosyldiphosphodolichol. UDP-N-acetyl-D-glucosamine + N-Acetyl-D-glucosaminyldiphosphodolichol <=> UDP + N,N'-Chitobiosyldiphosphodolichol (R05970, EC 2.4.1.141). Catalysed by beta-1,4-N-acetylglucosaminyltransferase: algn-13 (CELE_R10D12.12); beta-1,4-N-acetylglucosaminyltransferase: algn-14 (CELE_M02B7.4).
Step 3: N,N'-Chitobiosyldiphosphodolichol => (GlcNAc)2 (Man)1 (PP-Dol)1. GDP-D-mannose + N,N'-Chitobiosyldiphosphodolichol <=> GDP + G00003 (R05972, EC 2.4.1.142). Catalysed by beta-1,4-mannosyltransferase: algn-1 (CELE_T26A5.4).
Step 4: (GlcNAc)2 (Man)1 (PP-Dol)1 => (GlcNAc)2 (Man)2 (PP-Dol)1. GDP-D-mannose + G00003 <=> GDP + G00004 (R05973, EC 2.4.1.132). Catalysed by alpha-1,3/alpha-1,6-mannosyltransferase: algn-2 (CELE_F09E5.2).
Step 5: (GlcNAc)2 (Man)2 (PP-Dol)1 => (GlcNAc)2 (Man)3 (PP-Dol)1. GDP-D-mannose + G00004 <=> GDP + G00005 (R06238, EC 2.4.1.257). Catalysed by alpha-1,3/alpha-1,6-mannosyltransferase: algn-2.
Step 6: (GlcNAc)2 (Man)3 (PP-Dol)1 => (GlcNAc)2 (Man)4 (PP-Dol)1. G00005 + GDP-D-mannose <=> G10526 + GDP (R06127, EC 2.4.1.131). Catalysed by alpha-1,2-mannosyltransferase: algn-11 (CELE_B0361.8).
Step 7: (GlcNAc)2 (Man)4 (PP-Dol)1 => (GlcNAc)2 (Man)5 (PP-Dol)1. G10526 + GDP-D-mannose <=> G00006 + GDP (R06128, EC 2.4.1.131). Catalysed by alpha-1,2-mannosyltransferase: algn-11.
Step 8: (GlcNAc)2 (Man)5 (PP-Dol)1 => (GlcNAc)2 (Man)6 (PP-Dol)1. Dolichyl phosphate D-mannose + G00006 <=> Dolichyl phosphate + G10595 (R06258, EC 2.4.1.258). Catalysed by alpha-1,3-mannosyltransferase: algn-3 (CELE_K09E4.2).
Step 9: (GlcNAc)2 (Man)6 (PP-Dol)1 => (GlcNAc)2 (Man)7 (PP-Dol)1. Dolichyl phosphate D-mannose + G10595 <=> Dolichyl phosphate + G10596 (R06259, EC 2.4.1.259). Catalysed by alpha-1,2-mannosyltransferase: algn-9 (CELE_C14A4.3).
Step 10: (GlcNAc)2 (Man)7 (PP-Dol)1 => (GlcNAc)2 (Man)8 (PP-Dol)1. Dolichyl phosphate D-mannose + G10596 <=> Dolichyl phosphate + G10597 (R06260, EC 2.4.1.260). Catalysed by alpha-1,6-mannosyltransferase: algn-12 (CELE_ZC513.5).
Step 11: (GlcNAc)2 (Man)8 (PP-Dol)1 => (GlcNAc)2 (Man)9 (PP-Dol)1. Dolichyl phosphate D-mannose + G10597 <=> Dolichyl phosphate + G00007 (R06261, EC 2.4.1.261). Catalysed by alpha-1,2-mannosyltransferase: algn-9.
Step 12: From the substrate of step 1: Dolichyl phosphate => Dolichyl beta-D-glucosyl phosphate. UDP-glucose + Dolichyl phosphate <=> UDP + Dolichyl beta-D-glucosyl phosphate (R01005, EC 2.4.1.117). Catalysed by dolichyl-phosphate beta-glucosyltransferase: algn-5 (CELE_H43I07.3).
Step 13: Dolichyl beta-D-glucosyl phosphate + (GlcNAc)2 (Man)9 (PP-Dol)1 => (Glc)1 (GlcNAc)2 (Man)9 (PP-Dol)1. Dolichyl D-glucosyl phosphate + G00007 <=> Dolichyl phosphate + G10598 (R06262, EC 2.4.1.267). Catalysed by alpha-1,3-glucosyltransferase: algn-6 (CELE_C08B11.8).
Step 14: (Glc)1 (GlcNAc)2 (Man)9 (PP-Dol)1 => (Glc)2 (GlcNAc)2 (Man)9 (PP-Dol)1. Dolichyl D-glucosyl phosphate + G10598 <=> Dolichyl phosphate + G10599 (R06263, EC 2.4.1.265). Catalysed by alpha-1,3-glucosyltransferase: algn-8 (CELE_C08H9.3).
Step 15: (Glc)2 (GlcNAc)2 (Man)9 (PP-Dol)1 => (Glc)3 (GlcNAc)2 (Man)9 (PP-Dol)1. Dolichyl D-glucosyl phosphate + G10599 <=> Dolichyl phosphate + G00008 (R06264, EC 2.4.1.256). Catalysed by alpha-1,2-glucosyltransferase: algn-10 (CELE_T24D1.4).

[N-glycan precursor trimming (module M00073, complete in this genome)]
Step 1: (Glc)3 (GlcNAc)2 (Man)9 (Asn)1 => (Glc)2 (GlcNAc)2 (Man)9 (Asn)1. H2O + G00009 <=> beta-D-Glucose + G00171 (R05979, EC 3.2.1.106). Catalysed by mannosyl-oligosaccharide glucosidase: mogs-1 (CELE_F13H10.4).
Step 2: (Glc)2 (GlcNAc)2 (Man)9 (Asn)1 => (Glc)1 (GlcNAc)2 (Man)9 (Asn)1. H2O + G00171 <=> D-Glucose + G00010 (R05980, EC 3.2.1.207). Catalysed by mannosyl-oligosaccharide alpha-1,3-glucosidase: aagr-3 (CELE_F40F9.6), aagr-4 (CELE_F52D1.1).
Step 3: (Glc)1 (GlcNAc)2 (Man)9 (Asn)1 => (GlcNAc)2 (Man)9 (Asn)1. H2O + G00010 <=> D-Glucose + G00011 (R05981, EC 3.2.1.207). Catalysed by mannosyl-oligosaccharide alpha-1,3-glucosidase: aagr-3, aagr-4.
Step 4: (GlcNAc)2 (Man)9 (Asn)1 => (GlcNAc)2 (Man)8 (Asn)1. H2O + G00011 <=> D-Mannose + G10694 (R06722, EC 3.2.1.209). Catalysed by endoplasmic reticulum Man9GlcNAc2 1,2-alpha-mannosidase: mans-3 (CELE_T03G11.4).
Step 5: (GlcNAc)2 (Man)8 (Asn)1 => (GlcNAc)2 (Man)5 (Asn)1. G10694 + 3 H2O <=> G00012 + 3 D-Mannose (R12479, EC 3.2.1.113). Catalysed by mannosyl-oligosaccharide alpha-1,2-mannosidase: mans-2 (CELE_C52E4.5), mans-1 (CELE_D2030.1), mans-4 (CELE_ZC410.3).

[N-glycan biosynthesis, complex type (module M00075, partly present)]
Step 1: (GlcNAc)3 (Man)5 (Asn)1 => (GlcNAc)3 (Man)3 (Asn)1. G00013 + 2 H2O <=> G00014 + 2 alpha-D-Mannose (R05984, EC 3.2.1.114). Catalysed by alpha-mannosidase II: aman-2 (CELE_F58H1.1).
Step 2: (GlcNAc)3 (Man)3 (Asn)1 => (GlcNAc)4 (Man)3 (Asn)1. UDP-N-acetyl-D-glucosamine + G00014 <=> UDP + G00015 (R05985, EC 2.4.1.143). Catalysed by alpha-1,6-mannosyl-glycoprotein beta-1,2-N-acetylglucosaminyltransferase: gly-20 (CELE_C03E10.4).
Step 3: (GlcNAc)4 (Man)3 (Asn)1 => (GlcNAc)5 (Man)3 (Asn)1. Reaction R05986. No gene is listed for this step.
Step 4: From the product of step 2: (GlcNAc)4 (Man)3 (Asn)1 => (GlcNAc)5 (Man)3 (Asn)1. Reaction R05987. No gene is listed for this step.
Step 5: (GlcNAc)5 (Man)3 (Asn)1 => (GlcNAc)6 (Man)3 (Asn)1. UDP-N-acetyl-D-glucosamine + G00020 <=> UDP + G00021 (R05991, EC 2.4.1.155). Catalysed by alpha-1,3(6)-mannosylglycoprotein beta-1,6-N-acetyl-glucosaminyltransferase: gly-2 (CELE_C55B7.2).
Step 6: (GlcNAc)6 (Man)3 (Asn)1 => (GlcNAc)7 (Man)3 (Asn)1. Reaction R05992. No gene is listed for this step.
Step 7: From the product of step 2: (GlcNAc)4 (Man)3 (Asn)1 => Core fucose. GDP-L-fucose + G00015 <=> GDP + Core fucose (R05988, EC 2.4.1.68). Catalysed by glycoprotein 6-alpha-L-fucosyltransferase: fut-8 (CELE_C10F3.6).
Step 8: Core fucose => (Gal)2 (GlcNAc)4 (LFuc)1 (Man)3 (Asn)1. 2 UDP-D-galactose + Core fucose <=> 2 UDP + G00017 (R05989, EC 2.4.1.38). Catalysed by beta-1,4-galactosyltransferase 3: bre-4 (CELE_Y73E7A.7).
Step 9: (Gal)2 (GlcNAc)4 (LFuc)1 (Man)3 (Asn)1 => DS 3. Reaction R05990. No gene is listed for this step.

[Further reactions]
* (Glc)3 (GlcNAc)2 (Man)9 (PP-Dol)1 + Protein asparagine => Dolichyl diphosphate + (Glc)3 (GlcNAc)2 (Man)9 (Asn)1. Protein asparagine + G00008 <=> Dolichyl diphosphate + G00009 (R05976, EC 2.4.99.18). Catalysed by dolichyl-diphosphooligosaccharide---protein glycosyltransferase: stt-3 (CELE_T12A2.2); dolichyl-diphosphooligosaccharide---protein glycosyltransferase subunit 1 (ribophorin I): ribo-1 (CELE_T22D1.4); dolichyl-diphosphooligosaccharide---protein glycosyltransferase subunit 2 (ribophorin II): ostd-1 (CELE_M01A10.3); dolichyl-diphosphooligosaccharide---protein glycosyltransferase subunit DAD1/OST2: dad-1 (CELE_F57B10.10); dolichyl-diphosphooligosaccharide---protein glycosyltransferase subunit DDOST/WBP1: ostb-1 (CELE_T09A5.11); dolichyl-diphosphooligosaccharide---protein glycosyltransferase subunit MAGT1/TUSC3: ZK686.3 (CELE_ZK686.3); transmembrane protein 258: tmem-258 (CELE_Y57E12AM.1).
* Dolichol => Dolichyl phosphate. CTP + Dolichol <=> CDP + Dolichyl phosphate (R01018, EC 2.7.1.108). Catalysed by dolichol kinase: dolk-1 (CELE_Y56A3A.36).
* GDP-mannose + Dolichyl phosphate => Dolichyl phosphate D-mannose. GDP-mannose + Dolichyl phosphate <=> GDP + Dolichyl phosphate D-mannose (R01009, EC 2.4.1.83). Catalysed by dolichol-phosphate mannosyltransferase: dpm-1 (CELE_Y66H1A.2); dolichol-phosphate mannosyltransferase subunit 3: dpm-3 (CELE_F28D1.11).
* (GlcNAc)2 (Man)5 (Asn)1 => (GlcNAc)3 (Man)5 (Asn)1. UDP-N-acetyl-D-glucosamine + G00012 <=> UDP + G00013 (R05983, EC 2.4.1.101). Catalysed by alpha-1,3-mannosyl-glycoprotein beta-1,2-N-acetylglucosaminyltransferase: gly-13 (CELE_B0416.6), gly-12 (CELE_F48E3.1), gly-14 (CELE_M01F1.1).
* Polyprenol => Dolichol. Dolichol + NADP+ <=> Polyprenol + NADPH + H+ (R12299, EC 1.3.1.94). Catalysed by 3-oxo-5-alpha-steroid 4-dehydrogenase 3 / polyprenol reductase: B0024.13 (CELE_B0024.13).
* ditrans,polycis-Polyprenal => Dolichal. Dolichal + NADP+ <=> ditrans,polycis-Polyprenal + NADPH + H+ (R13444, EC 1.3.1.94). Catalysed by 3-oxo-5-alpha-steroid 4-dehydrogenase 3 / polyprenol reductase: B0024.13.

[Interactions and regulation (reference wiring, genes placed by orthology)]
* mans-3 is linked to mans-2/mans-1/mans-4 (relation type not given).
* mans-2/mans-1/mans-4 is linked to gly-13/gly-12/gly-14 (relation type not given).

[Compounds on the reference map, across all species]
GDP-mannose; Dolichyl phosphate; Dolichol; Dolichyl diphosphate; Dolichyl beta-D-glucosyl phosphate; Protein asparagine; Dolichyl phosphate D-mannose; Polyprenol; ditrans,polycis-Polyprenal; Dolichal; N-Acetyl-D-glucosaminyldiphosphodolichol; N,N'-Chitobiosyldiphosphodolichol; (GlcNAc)2 (Man)1 (PP-Dol)1; (GlcNAc)2 (Man)2 (PP-Dol)1; (GlcNAc)2 (Man)3 (PP-Dol)1; (GlcNAc)2 (Man)5 (PP-Dol)1; (GlcNAc)2 (Man)9 (PP-Dol)1; (Glc)3 (GlcNAc)2 (Man)9 (PP-Dol)1; (Glc)3 (GlcNAc)2 (Man)9 (Asn)1; (Glc)1 (GlcNAc)2 (Man)9 (Asn)1; (GlcNAc)2 (Man)9 (Asn)1; (GlcNAc)2 (Man)5 (Asn)1; (GlcNAc)3 (Man)5 (Asn)1; (GlcNAc)3 (Man)3 (Asn)1; (GlcNAc)4 (Man)3 (Asn)1; Core fucose; (Gal)2 (GlcNAc)4 (LFuc)1 (Man)3 (Asn)1; DS 3; (GlcNAc)5 (Man)3 (Asn)1; (GlcNAc)5 (Man)3 (Asn)1; (GlcNAc)6 (Man)3 (Asn)1; (GlcNAc)7 (Man)3 (Asn)1; (Glc)2 (GlcNAc)2 (Man)9 (Asn)1; (GlcNAc)2 (Man)4 (PP-Dol)1; (GlcNAc)2 (Man)6 (PP-Dol)1; (GlcNAc)2 (Man)7 (PP-Dol)1; (GlcNAc)2 (Man)8 (PP-Dol)1; (Glc)1 (GlcNAc)2 (Man)9 (PP-Dol)1; (Glc)2 (GlcNAc)2 (Man)9 (PP-Dol)1; (GlcNAc)2 (Man)8 (Asn)1

[Modules complete in this genome]
* N-glycan precursor biosynthesis (M00055)
* N-glycosylation by oligosaccharyltransferase (M00072)
* N-glycan precursor trimming (M00073)

[Related pathways]
* Fructose and mannose metabolism; Other glycan degradation; Various types of N-glycan biosynthesis; Mannose type O-glycan biosynthesis; Amino sugar and nucleotide sugar metabolism; Glycosaminoglycan biosynthesis - keratan sulfate; Glycosylphosphatidylinositol (GPI)-anchor biosynthesis; Terpenoid backbone biosynthesis

[References]
* Schutzbach JS. The role of the lipid matrix in the biosynthesis of dolichyl-linked oligosaccharides. Glycoconj J 14:175-82 (1997) PMID:9111134
* Oriol R et al. Common origin and evolution of glycosyltransferases using Dol-P-monosaccharides as donor substrate. Mol Biol Evol 19:1451-63 (2002) doi:10.1093/oxfordjournals.molbev.a004208
* Thiel C et al. A new type of congenital disorders of glycosylation (CDG-Ii) provides new insights into the early steps of dolichol-linked oligosaccharide biosynthesis. J Biol Chem 278:22498-505 (2003) doi:10.1074/jbc.M302850200
* Cipollo JF et al. The yeast ALG11 gene specifies addition of the terminal alpha 1,2-Man to the Man5GlcNAc2-PP-dolichol N-glycosylation intermediate formed on the cytosolic side of the endoplasmic reticulum. J Biol Chem 276:21828-40 (2001) doi:10.1074/jbc.M010896200
* Frank CG and Aebi M. ALG9 mannosyltransferase is involved in two different steps of lipid-linked oligosaccharide biosynthesis. Glycobiology 15:1156-63 (2005) doi:10.1093/glycob/cwj002
* O'Reilly MK et al. In vitro evidence for the dual function of Alg2 and Alg11: essential mannosyltransferases in N-linked glycoprotein biosynthesis. Biochemistry 45:9593-603 (2006) doi:10.1021/bi060878o
